MapMan bin: Chromatin organisation > histone chaperone activities > histone chaperone (NASP)
Species: Ceratophyllum demersum
Database: MapMan bin assignment (PLAZA 5.0)
Identifier: 12.2.5
Parent bin: Chromatin organisation > histone chaperone activities

Genes assigned to this bin (2):
- CDE04G2769
- CDE06G0525
